DUMP biosynthesis in Holdemania filiformis

Class: Pyrimidine metabolism. Proteins placed by automatic annotation (unreviewed entries).

Sub-pathway: dUMP from dCTP
Step 1 of 1: dCTP deaminase (dUMP-forming) (EC 3.5.4.30). Genes: dcd (DWY25_08615, A0A412G102)
  dCTP + 2 H2O = dUMP + NH4(+) + diphosphate [RHEA:19205]
